L-ascorbate biosynthesis via UDP-alpha-D-glucuronate pathway in Aptenodytes patagonicus

Class: Cofactor biosynthesis. Proteins placed by automatic annotation (unreviewed entries).

Sub-pathway: L-ascorbate from UDP-alpha-D-glucuronate
Step 4 of 4: L-gulonolactone oxidase (EC 1.1.3.8). Genes: GULO (FQA23_0009935, A0A8J4L995)
  L-gulono-1,4-lactone + O2 = L-ascorbate + H2O2 + H(+) [RHEA:32363]
